Organism: Sphingobium wenxiniae LL03. Proteins placed by automatic annotation (unreviewed entries).

Sub-pathway: adenosylcobalamin from cob(II)yrinate a,c-diamide
Step 2 of 7: corrinoid adenosyltransferase (EC 2.5.1.17). Genes: L485_05845 (T0I1I0)
  2 cob(II)alamin + reduced [electron-transfer flavoprotein] + 2 ATP = 2 adenosylcob(III)alamin + 2 triphosphate + oxidized [electron-transfer flavoprotein] + 3 H(+) [RHEA:28671]
  2 cob(II)yrinate a,c diamide + reduced [electron-transfer flavoprotein] + 2 ATP = 2 adenosylcob(III)yrinate a,c-diamide + 2 triphosphate + oxidized [electron-transfer flavoprotein] + 3 H(+) [RHEA:11528]
Step 5 of 7: adenosylcobinamide-phosphate guanylyltransferase (EC 2.7.7.62); adenosylcobinamide kinase (EC 2.7.1.156). Genes: L485_09620 (T0GMJ2)
  adenosylcob(III)inamide phosphate + GTP + H(+) = adenosylcob(III)inamide-GDP + diphosphate [RHEA:22712]
  adenosylcob(III)inamide + GTP = adenosylcob(III)inamide phosphate + GDP + H(+) [RHEA:15765]
  adenosylcob(III)inamide + ATP = adenosylcob(III)inamide phosphate + ADP + H(+) [RHEA:15769]

Not placed at a step:
Other members. Genes: cobQ (L485_19535, T0HK33), cobD (L485_09630, T0HWH1)

Pathway: adenosylcobalamin biosynthesis (cofactor biosynthesis) in Sphingobium wenxiniae LL03.
